MapMan bin: Vesicle trafficking > ER export trafficking > Coat protein II (COPII) coatomer machinery > coat protein complex > Sec23/24 cargo adaptor subcomplex
Species: Calamus simplicifolius
Database: MapMan bin assignment (PLAZA 5.0)
Identifier: 22.1.1.1.3
Parent bin: Vesicle trafficking > ER export trafficking > Coat protein II (COPII) coatomer machinery > coat protein complex
Child terms with annotated genes: Vesicle trafficking > ER export trafficking > Coat protein II (COPII) coatomer machinery > coat protein complex > Sec23/24 cargo adaptor subcomplex > component Sec23 (4); Vesicle trafficking > ER export trafficking > Coat protein II (COPII) coatomer machinery > coat protein complex > Sec23/24 cargo adaptor subcomplex > component Sec24 (4)

Vesicle trafficking > ER export trafficking > Coat protein II (COPII) coatomer machinery > coat protein complex > Sec23/24 cargo adaptor subcomplex > component Sec23 (4):
CALSI_Maker00018860, CALSI_Maker00049466, CALSI_Maker00037307, CALSI_Maker00033798

Vesicle trafficking > ER export trafficking > Coat protein II (COPII) coatomer machinery > coat protein complex > Sec23/24 cargo adaptor subcomplex > component Sec24 (4):
CALSI_Maker00037182 CALSI_Maker00002082 CALSI_Maker00006355 CALSI_Maker00051132
